Organism: Mycolicibacterium chlorophenolicum. Proteins placed by automatic annotation (unreviewed entries).

Sub-pathway: GDP-L-fucose from GDP-alpha-D-mannose
Step 2 of 2: GDP-L-fucose synthase (EC 1.1.1.271). Genes: fcl_1 (MCHLDSM_00349, A0A0J6WP13)
  GDP-beta-L-fucose + NADP(+) = GDP-4-dehydro-alpha-D-rhamnose + NADPH + H(+) [RHEA:18885]

Pathway: GDP-L-fucose biosynthesis via de novo pathway (nucleotide-sugar biosynthesis) in Mycolicibacterium chlorophenolicum.
